Organism: Pirellula staleyi DSM 6068. Proteins placed by automatic annotation (unreviewed entries).

Sub-pathway: chorismate from D-erythrose 4-phosphate and phosphoenolpyruvate
Step 2 of 7: 3-dehydroquinate synthase (EC 4.2.3.4). Genes: aroB (Psta_1067, D2R8D3)
  7-phospho-2-dehydro-3-deoxy-D-arabino-heptonate = 3-dehydroquinate + phosphate [RHEA:21968]
Step 3 of 7: 3-dehydroquinate dehydratase (EC 4.2.1.10); shikimate dehydrogenase (NADP(+)) (EC 1.1.1.25). Genes: aroE (Psta_4018, D2R261)
  3-dehydroquinate = 3-dehydroshikimate + H2O [RHEA:21096]
  shikimate + NADP(+) = 3-dehydroshikimate + NADPH + H(+) [RHEA:17737]
Step 4 of 7: shikimate dehydrogenase (NADP(+)) (EC 1.1.1.25). Genes: aroE (Psta_2225, D2R2Q6)
  shikimate + NADP(+) = 3-dehydroshikimate + NADPH + H(+) [RHEA:17737]
Step 5 of 7: shikimate kinase (EC 2.7.1.71). Genes: aroK (Psta_4017, D2R260)
  shikimate + ATP = 3-phosphoshikimate + ADP + H(+) [RHEA:13121]
Step 6 of 7: 3-phosphoshikimate 1-carboxyvinyltransferase (EC 2.5.1.19). Genes: aroA (Psta_2422, D2R4M6)
  3-phosphoshikimate + phosphoenolpyruvate = 5-O-(1-carboxyvinyl)-3-phosphoshikimate + phosphate [RHEA:21256]
Step 7 of 7: chorismate synthase (EC 4.2.3.5). Genes: aroC (Psta_4767, D2R8V8)
  5-O-(1-carboxyvinyl)-3-phosphoshikimate = chorismate + phosphate [RHEA:21020]

Pathway: chorismate biosynthesis (metabolic intermediate biosynthesis) in Pirellula staleyi DSM 6068.
